Organism: Rohdeia mirabilis. Proteins placed by automatic annotation (unreviewed entries).

Sub-pathway: L-glutamate from L-proline
Step 1 of 2: proline dehydrogenase (EC 1.5.5.2). Genes: fadM (Pla163_28470, A0A518D2L8)
  L-proline + a quinone = (S)-1-pyrroline-5-carboxylate + a quinol + H(+) [RHEA:23784]
Step 2 of 2: L-glutamate gamma-semialdehyde dehydrogenase (EC 1.2.1.88). Genes: rocA1 (Pla163_18550, A0A518CZU0)
  L-glutamate 5-semialdehyde + NAD(+) + H2O = L-glutamate + NADH + 2 H(+) [RHEA:30235]

Pathway: L-proline degradation into L-glutamate (amino-acid degradation) in Rohdeia mirabilis.
